MapMan bin: RNA biosynthesis > RNA polymerase III-dependent transcription > TFIIIf transcription factor heterodimer > small subunit
Species: Calamus simplicifolius
Database: MapMan bin assignment (PLAZA 5.0)
Identifier: 15.4.6.1
Parent bin: RNA biosynthesis > RNA polymerase III-dependent transcription > TFIIIf transcription factor heterodimer

Genes assigned to this bin (1):
- CALSI_Maker00004709
